Tryptophan metabolism - Chryseobacterium gallinarum
KEGG pathway cgn00380
Organism: Chryseobacterium gallinarum (Prokaryotes > Bacteria > Bacteroidota > Chryseobacterium)
Derived from the reference map by orthology, which does not show that the pathway is active here.
Class: Metabolism > Amino acid metabolism

## Reactions
* 3-Hydroxyanthranilate => Cinnavalininate. 2 3-Hydroxyanthranilate + 4 Oxygen <=> Cinnavalininate + 2 Superoxide + 2 Hydrogen peroxide + 2 H+ (R02670, EC 1.11.1.21, 1.11.1.6). Catalysed by catalase: OK18_06380, katE (OK18_17155); catalase-peroxidase: OK18_03225.
* Indole-3-acetaldehyde => Indole-3-acetate. Indole-3-acetaldehyde + NAD+ + H2O <=> Indole-3-acetate + NADH + H+ (R02678, EC 1.2.1.3). Catalysed by aldehyde dehydrogenase (NAD+): OK18_17400, OK18_18765, OK18_20455.
* 2-Oxoadipate => Glutaryl-CoA. 2-Oxoadipate + CoA + NAD+ <=> Glutaryl-CoA + CO2 + NADH + H+ (R01933, EC 1.2.1.-). Catalysed by dihydrolipoyl dehydrogenase: OK18_00075, OK18_19280; 2-oxoglutarate dehydrogenase E2 component (dihydrolipoamide succinyltransferase): OK18_18715, OK18_18795.
* Glutaryl-CoA => Crotonoyl-CoA. Glutaryl-CoA + Electron-transferring flavoprotein <=> Crotonoyl-CoA + Reduced electron-transferring flavoprotein + CO2 (R02488, EC 1.3.8.6). Catalysed by glutaryl-CoA dehydrogenase: OK18_06630, OK18_16700.
* Acetoacetyl-CoA => Acetyl-CoA. 2 Acetyl-CoA <=> CoA + Acetoacetyl-CoA (R00238, EC 2.3.1.9). Catalysed by acetyl-CoA C-acetyltransferase: OK18_08980, OK18_18535.
* 5-Hydroxyindoleacetaldehyde => 5-Hydroxyindoleacetate. 5-Hydroxyindoleacetaldehyde + NAD+ + H2O <=> 5-Hydroxyindoleacetate + H+ + NADH (R04903, EC 1.2.1.3). Catalysed by aldehyde dehydrogenase (NAD+): OK18_17400, OK18_18765, OK18_20455.

## Compounds on the reference map, across all species
Acetyl-CoA; L-Tryptophan; Anthranilate; 2-Oxoadipate; L-Kynurenine; Indolepyruvate; Acetoacetyl-CoA; Tryptamine; Indole; Glutaryl-CoA; 3-Hydroxyanthranilate; Indole-3-acetaldehyde; 5-Hydroxy-L-tryptophan; Serotonin; Crotonoyl-CoA; Indole-3-acetate; Indole-3-ethanol; N-Acetylserotonin; 7,8-Dihydroxykynurenate; (S)-3-Hydroxybutanoyl-CoA; 7,8-Dihydro-7,8-dihydroxykynurenate; 4-(2-Aminophenyl)-2,4-dioxobutanoate; Melatonin; 4-Hydroxy-2-quinolinecarboxylic acid; 2-Aminophenol; 2-Aminophenoxazin-3-one; N-Acetylisatin; 2-Aminomuconate; N-Acetylindoxyl; Xanthurenic acid; (Indol-3-yl)acetamide; L-Formylkynurenine; 2,3-Dihydroxyindole; Indole-3-acetaldehyde oxime; 3-Indoleacetonitrile; 3-Hydroxy-L-kynurenine; (Indol-3-yl)glycolaldehyde; gamma-Oxalocrotonate; 2-Formylaminobenzaldehyde; Quinolinate; 2-Aminomuconate semialdehyde; 2-Amino-3-carboxymuconate semialdehyde; 5-Hydroxyindoleacetaldehyde; 5-Hydroxyindoleacetate; 3-Hydroxykynurenamine; 4,8-Dihydroxyquinoline; 5-Hydroxykynurenamine; 4,6-Dihydroxyquinoline; Cinnavalininate; 5-(3'-Carboxy-3'-oxopropenyl)-4,6-dihydroxypicolinate; Formyl-N-acetyl-5-methoxykynurenamine; 6-Hydroxymelatonin; 3-Methylindolepyruvate; 4-(2-Amino-3-hydroxyphenyl)-2,4-dioxobutanoate; 5-Hydroxyindolepyruvate; Formyl-5-hydroxykynurenamine; 5-Hydroxy-N-formylkynurenine; 5-Hydroxykynurenine; 4-(2-Amino-5-hydroxyphenyl)-2,4-dioxobutanoate; Formylanthranilate; 5-(2'-Formylethyl)-4,6-dihydroxypicolinate; 5-(2'-Carboxyethyl)-4,6-dihydroxypicolinate; 5-(3'-Carboxy-3'-oxopropyl)-4,6-dihydroxypicolinate; Indoxyl; 5-Methoxytryptamine; 5-Methoxyindoleacetate; 6-Hydroxykynurenate; 8-Methoxykynurenate; 3-Methoxyanthranilate; 5-Hydroxyindoleacetylglycine; 3-Methyldioxyindole; 2-Formaminobenzoylacetate; Glucobrassicin; N-Methylserotonin; N-Methyltryptamine; Skatole; Picolinic acid; Indolylmethylthiohydroximate; Indolylmethyl-desulfoglucosinolate; S-(Indolylmethylthiohydroximoyl)-L-cysteine; N-Hydroxyl-tryptamine; (R)-(Indol-3-yl)lactate; 2-Oxoindole-3-acetate

## Related pathways
* Glycolysis / Gluconeogenesis; Benzoate degradation; Phenylalanine, tyrosine and tryptophan biosynthesis; Nicotinate and nicotinamide metabolism
